Reactions with no subsystem in Aspergillus oryzae (part 1 of 3)
Subsystem of pAo (panAsp-GEM), a genome-scale metabolic model of Aspergillus oryzae. It holds 600 reactions and 188 genes.

reaction | equation | compartment | EC | gene rule | PMID
OtherAsp_R04911: Aryl-formylamine amidohydrolase | H2O + 5-Hydroxy-N-formylkynurenine => formate + 5-Hydroxykynurenine | cytoplasm | 3.5.1.9 | cluster_12876 | -
OtherAsp_R00943: Formate:tetrahydrofolate ligase (ADP-forming) | ATP + formate + tetrahydrofolate <=> ADP + 10-formyltetrahydrofolate + phosphate | cytoplasm | 6.3.4.3 | cluster_5693 | -
OtherAsp_R01655: 5,10-Methenyltetrahydrofolate 5-hydrolase (decyclizing) | H2O + 5,10-methenyltetrahydrofolate <=> 10-formyltetrahydrofolate | cytoplasm | 3.5.4.9 | cluster_5693 | -
OtherAsp_R03291: trans-4-Hydroxy-L-proline:NAD+ 5-oxidoreductase | NADH + L-1-pyrroline-3-hydroxy-5-carboxylate => trans-4-hydroxy-L-proline + NAD(+) | cytoplasm | 1.5.1.2 | cluster_12577 | -
OtherAsp_R02531: Lactaldehyde:NAD+ 1-oxidoreductase | (R)-lactaldehyde + NAD(+) <=> methylglyoxal + NADH | cytoplasm | 1.1.1.21 | cluster_7161 | -
OtherAsp_R02260: (S)-lactaldehyde:NADP+ oxidoreductase | NADP(+) + (S)-lactaldehyde <=> methylglyoxal + NADPH | cytoplasm | 1.1.1.283, 1.2.1.49 | cluster_7909 | -
OtherAsp_R01093: galactitol:NAD+ 1-oxidoreductase | D-galactose + NADH <=> galactitol + NAD(+) | cytoplasm | 1.1.1.21 | cluster_7161 | -
OtherAsp_R01248: L-Proline:NAD+ 5-oxidoreductase | NADH + (S)-1-pyrroline-5-carboxylate <=> NAD(+) + L-proline | cytoplasm | 1.5.1.2 | cluster_12577 | -
OtherAsp_R02207: 20alpha-Hydroxy-4-pregnen-3-one:NAD+ 20-oxidoreductase | NAD(+) + 20alpha-Hydroxy-4-pregnen-3-one <=> NADH + Progesterone | cytoplasm | 1.1.1.149 | cluster_7161 | -
OtherAsp_R02209: 20alpha-Hydroxy-4-pregnen-3-one:NADP+ 20-oxidoreductase | NADP(+) + 20alpha-Hydroxy-4-pregnen-3-one <=> NADPH + Progesterone | cytoplasm | 1.1.1.149 | cluster_7161 | -
OtherAsp_R02211: progesterone,NADPH-hemoprotein reductase:oxygen oxidoreductase (17alpha-hydroxylating) | oxygen + Progesterone + [Reduced NADPH---hemoprotein reductase] <=> H2O + 17alpha-Hydroxyprogesterone + [Oxidized NADPH---hemoprotein reductase] | cytoplasm | 1.14.14.19 | cluster_3529 | -
OtherAsp_R03325: 17alpha,20alpha-Dihydroxypregn-4-en-3-one:NADP+ 20-oxidoreductase | NADPH + 17alpha-Hydroxyprogesterone => NADP(+) + 17alpha,20alpha-Dihydroxypregn-4-en-3-one | cytoplasm | 1.1.1.149 | cluster_7161 | -
OtherAsp_R01404: acyl-[acyl-carrier protein]:NADP+ oxidoreductase | NADP(+) + acyl-[acp] <=> hydrogen + NADPH + trans-2,3-Dehydroacyl-[acyl-carrier protein] | cytoplasm | 1.3.1.-, 1.3.1.10, 1.3.1.104, 1.3.1.39 | cluster_115 or cluster_541 or cluster_94 | -
OtherAsp_R04543: (3R)-3-hydroxypalmitoyl-[acyl-carrier-protein]:NADP+ oxidoreductase | 3-hydroxypalmitoyl-[acp] + NADP(+) <=> 3-oxopalmitoyl-[acp] + hydrogen + NADPH | cytoplasm | 1.1.1.-, 1.1.1.100, 2.3.1.85, 2.3.1.86 | cluster_115 or cluster_541 or cluster_94 | -
OtherAsp_R04970: hexadecanoyl-[acp]:NADP+ trans-2-oxidoreductase | palmitoyl-[acp] + NADP(+) <=> trans-hexadec-2-enoyl-[acp] + hydrogen + NADPH | cytoplasm | 1.3.1.-, 1.3.1.10, 1.3.1.104, 1.3.1.39 | cluster_115 or cluster_541 or cluster_94 | -
OtherAsp_R00025_EXP_1: ethylnitronate:oxygen 2-oxidoreductase (nitrite-forming) | oxygen + Reduced FMN + Ethylnitronate + hydrogen => acetaldehyde + FMN + H2O + nitrite | cytoplasm | 1.13.12.16 | cluster_12053 | -
OtherAsp_R00746: Ethanol:NADP+ oxidoreductase | ethanol + NADP(+) <=> acetaldehyde + NADPH | cytoplasm | 1.1.1.2, 1.1.1.71 | cluster_7161 | -
OtherAsp_R00751: L-threonine acetaldehyde-lyase (glycine-forming) | L-threonine <=> acetaldehyde + glycine | cytoplasm | 4.1.2.5, 4.1.2.48 | cluster_12202 | -
OtherAsp_R00497: gamma-L-glutamyl-L-cysteine:glycine ligase (ADP-forming) | ATP + gamma-L-glutamyl-L-cysteine + glycine <=> ADP + phosphate + glutathione | cytoplasm | 6.3.2.3 | cluster_9197 | -
OtherAsp_R10994: gamma-L-glutamyl-L-2-aminobutyrate:glycine ligase (ADP-forming) | ATP + glycine + gamma-L-Glutamyl-L-2-aminobutyrate <=> ADP + phosphate + Ophthalmate | cytoplasm | 6.3.2.3 | cluster_9197 | -
OtherAsp_R06171: L-allo-threonine acetaldehyde-lyase (glycine-forming) | L-Allothreonine <=> acetaldehyde + glycine | cytoplasm | 4.1.2.48, 4.1.2.49 | cluster_12202 | -
OtherAsp_R04956: hexanoyl-[acp]:NADP+ trans-2-oxidoreductase | hexanoyl-[acp] + NADP(+) <=> trans-hex-2-enoyl-[acp] + hydrogen + NADPH | cytoplasm | 1.3.1.-, 1.3.1.10, 1.3.1.104, 1.3.1.39 | cluster_115 or cluster_541 or cluster_94 | -
OtherAsp_R04536: (3R)-3-hydroxyoctanoyl-[acyl-carrier-protein]:NADP+ oxidoreductase | 3-hydroxyoctanoyl-[acp] + NADP(+) <=> 3-oxooctanoyl-[acp] + hydrogen + NADPH | cytoplasm | 1.1.1.-, 1.1.1.100, 2.3.1.85, 2.3.1.86 | cluster_115 or cluster_541 or cluster_94 | -
OtherAsp_R04725: dodecanoyl-[acp]:NADP+ trans-2-oxidoreductase | lauroyl-[acp] + NADP(+) <=> trans-dodec-2-enoyl-[acp] + hydrogen + NADPH | cytoplasm | 1.3.1.-, 1.3.1.10, 1.3.1.104, 1.3.1.39 | cluster_115 or cluster_541 or cluster_94 | -
OtherAsp_R04964: (3R)-3-hydroxydodecanoyl-[acyl-carrier-protein]:NADP+ oxidoreductase | 3-hydroxylauroyl-[acp] + NADP(+) <=> 3-oxolauroyl-[acp] + hydrogen + NADPH | cytoplasm | 1.1.1.-, 1.1.1.100, 2.3.1.85, 2.3.1.86 | cluster_115 or cluster_541 or cluster_94 | -
OtherAsp_R04566: (3R)-3-hydroxytetradecanoyl-[acyl-carrier-protein]:NADP+ oxidoreductase | 3-hydroxymyristoyl-[acp] + NADP(+) <=> 3-oxomyristoyl-[acp] + hydrogen + NADPH | cytoplasm | 1.1.1.-, 1.1.1.100, 2.3.1.85, 2.3.1.86 | cluster_115 or cluster_541 or cluster_94 | -
OtherAsp_R04430: butyryl-[acp]:NADP+ trans-2-oxidoreductase | butyryl-[acp] + NADP(+) <=> trans-but-2-enoyl-[acp] + hydrogen + NADPH | cytoplasm | 1.3.1.-, 1.3.1.10, 1.3.1.104, 1.3.1.39 | cluster_115 or cluster_541 or cluster_94 | -
OtherAsp_R04953: (3R)-3-hydroxyhexanoyl-[acyl-carrier-protein]:NADP+ oxidoreductase | 3-hydroxyhexanoyl-[acp] + NADP(+) <=> 3-oxohexanoyl-[acp] + hydrogen + NADPH | cytoplasm | 1.1.1.-, 1.1.1.100, 2.3.1.85, 2.3.1.86 | cluster_115 or cluster_541 or cluster_94 | -
OtherAsp_R04027 | hydrogen + oxygen + N-Methylputrescine => hydrogen peroxide + NH3 + 1-Methylpyrrolinium | cytoplasm | 1.4.3.21 | cluster_3637 | -
OtherAsp_R04390: L-2-aminoadipate-6-semialdehyde:NADP+ 6-oxidoreductase | hydrogen + NADPH + alpha-Aminoadipoyl-S-acyl enzyme <=> L-2-aminoadipate 6-semialdehyde + NADP(+) + Holo-Lys2 | cytoplasm | 1.2.1.95 | cluster_1 | -
OtherAsp_R01095: galactitol:NADP+ 1-oxidoreductase | D-galactose + NADPH <=> galactitol + NADP(+) | cytoplasm | 1.1.1.21 | cluster_7161 | -
OtherAsp_R01787: D-Glucitol:NADP+ 1-oxidoreductase | D-sorbitol + NADP(+) <=> alpha-D-glucose + NADPH | cytoplasm | 1.1.1.21 | cluster_7161 | -
OtherAsp_R06199_EXP_3 | H2O + G10545(n+1) <=> alpha-D-glucose + G10545(n) | cytoplasm | 3.2.1.3, 3.2.1.10 | cluster_16980 | -
OtherAsp_R01718_EXP_3: Isomaltose 6-alpha-D-glucanohydrolase | H2O + Isomaltose <=> D-glucose + alpha-D-glucose | cytoplasm | 3.2.1.10 | cluster_16980 | -
OtherAsp_R00306: cellobiose glucohydrolase | cellobiose + H2O <=> 2 D-glucose | cytoplasm | 3.2.1.21, 3.2.1.74 | cluster_1084 or cluster_4708 | -
OtherAsp_R04949: Cyanoglycoside glucohydrolase | H2O + Cyanoglycoside <=> D-glucose + Cyanohydrin | cytoplasm | 3.2.1.21 | cluster_1084 or cluster_4708 | -
OtherAsp_R04998: beta-D-Glucosyl-2-coumarinate glucohydrolase | D-glucose + cis-2-Hydroxycinnamate => H2O + cis-beta-D-Glucosyl-2-hydroxycinnamate | cytoplasm | 3.2.1.21 | cluster_1084 or cluster_4708 | -
OtherAsp_R03527: D-Glucoside glucohydrolase | H2O + beta-D-Glucoside <=> D-glucose + ROH | cytoplasm | 3.2.1.21 | cluster_1084 or cluster_4708 | -
OtherAsp_R00305_EXP_1: D-glucose:quinone 1-oxidoreductase | D-glucose + Quinone <=> D-glucono-1,5-lactone + Hydroquinone | cytoplasm | 1.1.5.9 | cluster_6284 | -
Gap_Arbutin_r3: Arbutin r3 | Hydroquinone + CO2 => 2,5-Dihydroxybenzoate | cytoplasm | - | - | -
Gap_Arbutin_r4: Arbutin r4 | 2,5-Dihydroxybenzoate + oxygen => 3-Maleylpyruvate | cytoplasm | - | - | -
Gap_Arbutin_r5: Arbutin r5 | 3-Maleylpyruvate => 3-Fumarylpyruvate | cytoplasm | - | - | -
Gap_Arbutin_r6: Arbutin r6 | 3-Fumarylpyruvate + H2O => fumarate + pyruvate | cytoplasm | - | - | -
OtherAsp_R00226: pyruvate:pyruvate acetaldehydetransferase (decarboxylating); | 2 pyruvate => CO2 + (S)-2-Acetolactate | cytoplasm | 2.2.1.6 | cluster_6325 | -
OtherAsp_R04672: (S)-2-Acetolactate pyruvate-lyase (carboxylating) | thiamin diphosphate + (S)-2-Acetolactate <=> pyruvate + 2-(alpha-Hydroxyethyl)thiamine diphosphate | cytoplasm | 2.2.1.6 | cluster_6325 | -
OtherAsp_R00006: pyruvate:pyruvate acetaldehydetransferase (decarboxylating); | 2 pyruvate => CO2 + 2-acetolactate | cytoplasm | 2.2.1.6 | cluster_6325 | -
OtherAsp_R03050: 2-Acetolactate pyruvate-lyase (carboxylating) | thiamin diphosphate + 2-acetolactate <=> pyruvate + 2-(alpha-Hydroxyethyl)thiamine diphosphate | cytoplasm | 2.2.1.6 | cluster_6325 | -
OtherAsp_R08648: pyruvate:2-oxobutanoate acetaldehydetransferase (decarboxylating) | 2-oxobutanoate + pyruvate <=> CO2 + (S)-2-Aceto-2-hydroxybutanoate | cytoplasm | 2.2.1.6 | cluster_6325 | -
OtherAsp_R04673: (S)-2-Aceto-2-hydroxybutanoate pyruvate-lyase (carboxylating) | 2-oxobutanoate + 2-(alpha-Hydroxyethyl)thiamine diphosphate <=> thiamin diphosphate + (S)-2-Aceto-2-hydroxybutanoate | cytoplasm | 2.2.1.6 | cluster_6325 | -
OtherAsp_R00014: pyruvate:thiamin diphosphate acetaldehydetransferase (decarboxylating) | pyruvate + thiamin diphosphate => CO2 + 2-(alpha-Hydroxyethyl)thiamine diphosphate | cytoplasm | 1.2.4.1, 2.2.1.6, 4.1.1.1 | cluster_6325 | -
OtherAsp_R01647: 2,4-dihydroxyhept-2-enedioate succinate-semialdehyde-lyase (pyruvate-forming) | pyruvate + succinate semialdehyde <=> 2,4-Dihydroxyhept-2-enedioate | cytoplasm | 4.1.2.52 | cluster_6940 | -
OtherAsp_R01645: 4-hydroxy-2-oxo-heptandioate succinate-semialdehyde-lyase (pyruvate-forming) | 4-Hydroxy-2-oxo-heptanedioate <=> pyruvate + succinate semialdehyde | cytoplasm | 4.1.2.52 | cluster_6940 | -
OtherAsp_R00220: L-serine ammonia-lyase | L-serine <=> NH3 + pyruvate | cytoplasm | 4.3.1.17, 4.3.1.19 | cluster_6521 | -
OtherAsp_R00713: succinate-semialdehyde:NAD+ oxidoreductase | H2O + NAD(+) + succinate semialdehyde => NADH + succinate | cytoplasm | 1.2.1.16, 1.2.1.24 | cluster_11654 | -
OtherAsp_R10445: fumitremorgin B,2-oxoglutarate:oxygen oxidoreductase (verruculogen-forming) | 2-oxoglutarate + 2 oxygen + Reduced acceptor + Fumitremorgin B <=> CO2 + H2O + succinate + Acceptor + Verruculogen | cytoplasm | 1.14.11.38 | cluster_13513 | -
OtherAsp_R00282: NADPH:acceptor oxidoreductase | hydrogen + NADPH + Acceptor <=> NADP(+) + Reduced acceptor | cytoplasm | 1.6.99.1 | cluster_9740 | -
OtherAsp_R02356 | NADPH + oxygen + Estrone <=> H2O + NADP(+) + 16alpha-Hydroxyestrone | cytoplasm | 1.14.14.-, 1.14.14.1 | cluster_7828 | -
OtherAsp_R11764: tetrahydrobiopterin:NADP+ oxidoreductase [6-(1'-Hydroxy-2'-oxopropyl)-tetrahydropterin-forming] | NADP(+) + Tetrahydrobiopterin <=> NADPH + 6-(1'-Hydroxy-2'-oxopropyl)-tetrahydropterin | cytoplasm | 1.1.1.21 | cluster_7161 | -
OtherAsp_R04962: decanoyl-[acp]:NADP+ trans-2-oxidoreductase | decanoyl-[acp] + NADP(+) => trans-dec-2-enoyl-[acp] + hydrogen + NADPH | cytoplasm | 1.3.1.-, 1.3.1.10, 1.3.1.104, 1.3.1.39 | cluster_115 or cluster_541 or cluster_94 | -
Ani_r588: 3-oxoacyl-[acyl-carrier-protein] synthase | lauroyl-[acp] + hydrogen + malonyl-[acp] => 3-oxomyristoyl-[acp] + CO2 + acyl-carrier protein | cytoplasm | 2.3.1.41 | cluster_8586 | -
OtherAsp_R01706: hexadecanoyl-[acyl-carrier protein] hydrolase | palmitoyl-[acp] + H2O <=> palmitate + acyl-carrier protein | cytoplasm | 2.3.1.85, 3.1.2.14 | cluster_115 or cluster_541 or cluster_94 | -
OtherAsp_R04355: Acyl-[acyl-carrier-protein]:malonyl-[acyl-carrier-protein] C-acyltransferase (decarboxylating) | acetyl-[acp] + malonyl-[acp] <=> CO2 + acyl-carrier protein + Acetoacetyl-[acp] | cytoplasm | 2.3.1.179, 2.3.1.41, 2.3.1.85, 2.3.1.86 | cluster_115 or cluster_541 or cluster_94 | -
OtherAsp_R04726: dodecanoyl-[acyl-carrier-protein]:malonyl-[acyl-carrier-protein] C-acyltransferase (decarboxylating) | lauroyl-[acp] + malonyl-[acp] <=> 3-oxomyristoyl-[acp] + CO2 + acyl-carrier protein | cytoplasm | 2.3.1.179, 2.3.1.41, 2.3.1.85, 2.3.1.86 | cluster_115 or cluster_541 or cluster_94 | -
OtherAsp_R01624: acetyl-CoA:[acyl-carrier-protein] S-acetyltransferase | acetyl-CoA + acyl-carrier protein <=> acetyl-[acp] + CoA | cytoplasm | 2.3.1.-, 2.3.1.38, 2.3.1.85, 2.3.1.86 | cluster_115 or cluster_541 or cluster_94 | -
Ani_r563: 3-oxoacyl-[acyl-carrier-protein] synthase | acetyl-[acp] + malonyl-[acp] => CO2 + acyl-carrier protein + Acetoacetyl-[acp] | cytoplasm | 2.3.1.41 | cluster_8586 | -
OtherAsp_R04963: Decanoyl-[acyl-carrier protein]:malonyl-[acyl-carrier-protein] C-acyltransferase (decarboxylating) | decanoyl-[acp] + malonyl-[acp] <=> 3-oxolauroyl-[acp] + CO2 + acyl-carrier protein | cytoplasm | 2.3.1.179, 2.3.1.41, 2.3.1.85, 2.3.1.86 | cluster_115 or cluster_541 or cluster_94 | -
OtherAsp_R04957: hexanoyl-[acyl-carrier protein]:malonyl-[acyl-carrier-protein] C-acyltransferase (decarboxylating) | hexanoyl-[acp] + malonyl-[acp] <=> 3-oxooctanoyl-[acp] + CO2 + acyl-carrier protein | cytoplasm | 2.3.1.179, 2.3.1.41, 2.3.1.85, 2.3.1.86 | cluster_115 or cluster_541 or cluster_94 | -
OtherAsp_R10239: malonyl-CoA:hexanoate malonyltransferase (norsolorinic acid anthrone-forming) | hexanoyl-[acp] + 7 malonyl-CoA <=> 7 CO2 + 7 CoA + 2 H2O + acyl-carrier protein + Norsolorinic acid anthrone | cytoplasm | 2.3.1.221 | cluster_4538 | -
OtherAsp_R04968: Tetradecanoyl-[acyl-carrier protein]:malonyl-[acyl-carrier-protein] C-acyltransferase (decarboxylating) | myristoyl-[acp] + malonyl-[acp] <=> 3-oxopalmitoyl-[acp] + CO2 + acyl-carrier protein | cytoplasm | 2.3.1.179, 2.3.1.41, 2.3.1.85, 2.3.1.86 | cluster_115 or cluster_541 or cluster_94 | -
OtherAsp_R08159: tetradecanoyl-[acyl-carrier protein] hydrolase | myristoyl-[acp] + H2O <=> myristate + acyl-carrier protein | cytoplasm | 3.1.2.14 | cluster_115 or cluster_541 or cluster_94 | -
OtherAsp_R04952: butyryl-[acyl-carrier protein]:malonyl-[acyl-carrier-protein] C-acyltransferase (decarboxylating) | butyryl-[acp] + malonyl-[acp] <=> 3-oxohexanoyl-[acp] + CO2 + acyl-carrier protein | cytoplasm | 2.3.1.179, 2.3.1.41, 2.3.1.85, 2.3.1.86 | cluster_115 or cluster_541 or cluster_94 | -
OtherAsp_R04960: Octanoyl-[acyl-carrier protein]:malonyl-[acyl-carrier-protein] C-acyltransferase (decarboxylating) | octanoyl-[acp] + malonyl-[acp] <=> 3-oxodecanoyl-[acp] + CO2 + acyl-carrier protein | cytoplasm | 2.3.1.179, 2.3.1.41, 2.3.1.85, 2.3.1.86 | cluster_115 or cluster_541 or cluster_94 | -
OtherAsp_R10700: palmitoyl-[acp]:CoA S-palmitoyltransferase | palmitoyl-[acp] + CoA <=> palmitoyl-CoA + acyl-carrier protein | cytoplasm | 2.3.1.-, 2.3.1.86 | cluster_403 or cluster_5261 | -
OtherAsp_R12173: palmitoyl-CoA,ferrocytochrome-b5:oxygen oxidoreductase (9,10-dehydrogenating) | palmitoyl-CoA + 2 hydrogen + oxygen + 2 Ferrocytochrome b5 => 2 H2O + 2 Ferricytochrome b5 + Palmitoleoyl-CoA | cytoplasm | 1.14.19.1 | cluster_10652 | -
Ani_r579: 3-oxoacyl-[acyl-carrier-protein] reductase | 3-oxodecanoyl-[acp] + NADPH => 3-hydroxydecanoyl-[acp] + NADP(+) | cytoplasm | 1.1.1.100 | cluster_13569 or cluster_7668 | -
OtherAsp_R01759: L-Arabitol:NADP+ 1-oxidoreductase | L-arabinitol + NADP(+) <=> L-arabinose + NADPH | cytoplasm | 1.1.1.21, 1.1.1.- | cluster_7161 | -
OtherAsp_R01758: L-Arabitol:NAD+ 1-oxidoreductase | L-arabinitol + NAD(+) <=> L-arabinose + NADH | cytoplasm | 1.1.1.21, 1.1.1.- | cluster_7161 | -
OtherAsp_R01431: xylitol:NADP+ oxidoreductase | xylitol + NADP(+) <=> NADPH + D-xylose | cytoplasm | 1.1.1.21, 1.1.1.307, 1.1.1.431 | cluster_7161 | -
OtherAsp_R12885 | 3-dehydroshikimate + NADP(+) => NADPH + 3,5-Dehydroshikimate | cytoplasm | 1.1.1.25 | cluster_1041 | -
OtherAsp_R10563: glycerol:NADP+ oxidoreductase (D/L-glyceraldehyde-forming) | L-glyceraldehyde + NADPH <=> glycerol + NADP(+) | cytoplasm | 1.1.1.372 | cluster_7161 | -
OtherAsp_R05231: 6-Hydroxyhexanoate:NADP+ oxidoreductase | NADP(+) + 6-Hydroxyhexanoic acid <=> NADPH + Adipate semialdehyde | cytoplasm | 1.1.1.2 | cluster_7161 | -
OtherAsp_R01039: glycerol:NADP+ 2-oxidoreductase (glycerone-forming) | glycerol + NADP(+) <=> glycerone + NADPH | cytoplasm | 1.1.1.156 | cluster_12485 or cluster_7161 | -
Ani_r189: Mannitol 2-dehydrogenase (NADP+) | D-mannitol + NADP(+) <=> D-fructose + NADPH | cytoplasm | 1.1.1.138 | cluster_14338 | -
OtherAsp_R00806: UDP-glucose:D-fructose 2-alpha-D-glucosyltransferase | D-fructose + UDP-glucose <=> UDP + sucrose | cytoplasm | 2.4.1.13 | cluster_3609 | -
OtherAsp_R04959: octanoyl-[acp]:NADP+ trans-2-oxidoreductase | octanoyl-[acp] + NADP(+) <=> trans-oct-2-enoyl-[acp] + hydrogen + NADPH | cytoplasm | 1.3.1.-, 1.3.1.10, 1.3.1.104, 1.3.1.39 | cluster_115 or cluster_541 or cluster_94 | -
OtherAsp_R04533: (3R)-3-hydroxybutanoyl-[acyl-carrier protein]:NADP+ oxidoreductase | 3-hydroxybutyryl-[acp] + NADP(+) <=> hydrogen + NADPH + Acetoacetyl-[acp] | cytoplasm | 1.1.1.-, 1.1.1.100, 2.3.1.85, 2.3.1.86 | cluster_115 or cluster_541 or cluster_94 | -
OtherAsp_R04967: tetradecanoyl-[acp]:NADP+ trans-2-oxidoreductase | myristoyl-[acp] + NADP(+) <=> trans-tetradec-2-enoyl-[acp] + hydrogen + NADPH | cytoplasm | 1.3.1.-, 1.3.1.10, 1.3.1.104, 1.3.1.39 | cluster_115 or cluster_541 or cluster_94 | -
OtherAsp_R01481: L-gulonate:NADP+ 6-oxidoreductase | NADP(+) + L-Gulonate <=> D-glucuronate + hydrogen + NADPH | cytoplasm | 1.1.1.2, 1.1.1.19 | cluster_7161 | -
OtherAsp_R02756 | 1-acyl-sn-glycerol 3-phosphate + NADP(+) <=> hydrogen + NADPH + Acylglycerone phosphate | cytoplasm | 1.1.1.101 | cluster_13553 | -
OtherAsp_R04360 | NADP(+) + 1-Alkyl-sn-glycero-3-phosphate <=> hydrogen + NADPH + O-Alkylglycerone phosphate | cytoplasm | 1.1.1.101 | cluster_13553 | -
OtherAsp_R02222: steroyl-CoA,hydrogen-donor:oxygen oxidoreductase | stearoyl-CoA + 2 hydrogen + oxygen + 2 Ferrocytochrome b5 => oleoyl-CoA + 2 H2O + 2 Ferricytochrome b5 | cytoplasm | 1.14.19.1 | cluster_10652 | -
Afu_R2721: Dihydroxy-acid dehydratase | 6 (R)-2,3-dihydroxy-3-methylbutanoate + 8 hydrogen => 9 H2O + 5 (S)-3-Methyl-2-oxopentanoic acid | cytoplasm | 4.2.1.9 | cluster_6236 | -
Afu_R2719: Dihydroxy-acid dehydratase | (R)-3-hydroxy-3-methyl-2-oxobutanoate + 2 hydrogen => H2O + (R)-3-methyl-2-oxobutanoate | cytoplasm | 4.2.1.9 | cluster_6236 | -
OtherAsp_R10116_EXP_1: 3-hydroxyglutaryl-[acp]-methyl-ester:NADP+ oxidoreductase | hydrogen + NADPH + 3-Ketoglutaryl-[acp] methyl ester <=> NADP(+) + 3-Hydroxyglutaryl-[acp] methyl ester | cytoplasm | 1.1.1.100 | cluster_14939 | -
OtherAsp_R02577: Propane-1,2-diol:NADP+ 1-oxidoreductase | NADP(+) + Propane-1,2-diol <=> (R)-lactaldehyde + NADPH | cytoplasm | 1.1.1.21 | cluster_7161 | -
OtherAsp_R04285: 6-Lactoyl-5,6,7,8-tetrahydropterin:NADP+ 2'-oxidoreductase | NADP(+) + 6-Lactoyl-5,6,7,8-tetrahydropterin <=> NADPH + 6-Pyruvoyltetrahydropterin | cytoplasm | 1.1.1.21, 1.1.1.184, 1.1.1.220 | cluster_7161 | -
OtherAsp_R07015: 1,2-Dihydronaphthalene-1,2-diol dehydrogenase | NADP(+) + 1,2-Dihydronaphthalene-1,2-diol => NADPH + Naphthalene-1,2-diol | cytoplasm | 1.3.1.20 | cluster_7161 | -
OtherAsp_R00708: (S)-1-pyrroline-5-carboxylate:NADP+ oxidoreductase | 2 H2O + (S)-1-pyrroline-5-carboxylate + NADP(+) => L-glutamate + NADPH | cytoplasm | 1.2.1.88 | cluster_706 | -
OtherAsp_R01939: L-2-aminoadipate:2-oxoglutarate aminotransferase | 2-oxoglutarate + L-2-Aminoadipate <=> 2-oxoadipate + L-glutamate | cytoplasm | 2.6.1.39 | cluster_9521 | -
OtherAsp_R02619: 3-sulfino-L-alanine:2-oxoglutarate aminotransferase | 3-sulfino-L-alanine + 2-oxoglutarate <=> L-glutamate + 3-Sulfinylpyruvate | cytoplasm | 2.6.1.1 | cluster_10972 | -
OtherAsp_R05052: L-erythro-4-hydroxyglutamate:2-oxoglutarate aminotransferase | 2-oxoglutarate + L-erythro-4-Hydroxyglutamate <=> L-glutamate + (4R)-4-Hydroxy-2-oxoglutarate | cytoplasm | 2.6.1.1, 2.6.1.23 | cluster_10972 | -
OtherAsp_R02433: L-cysteate:2-oxoglutarate aminotransferase | 2-oxoglutarate + L-cysteate <=> L-glutamate + 3-Sulfopyruvate | cytoplasm | 2.6.1.1 | cluster_10972 | -
OtherAsp_R05578: L-glutamate:tRNA(Glu) ligase (AMP-forming) | ATP + L-glutamate + tRNA(Glu) <=> AMP + L-glutamyl-tRNA(Glu) + diphosphate | cytoplasm | 6.1.1.17, 6.1.1.24 | cluster_10792 | -
OtherAsp_R00667: L-Ornithine:2-oxo-acid aminotransferase | 2-oxoglutarate + L-ornithine <=> L-glutamate + L-glutamate 5-semialdehyde | cytoplasm | 2.6.1.13 | cluster_9620 | -
OtherAsp_R00261: L-glutamate 1-carboxy-lyase (4-aminobutanoate-forming) | L-glutamate <=> CO2 + 4-Aminobutanoate | cytoplasm | 4.1.1.15 | cluster_2823 | -
OtherAsp_R00942: Tetrahydrofolate:L-glutamate gamma-ligase (ADP-forming) | ATP + L-glutamate + tetrahydrofolate <=> ADP + phosphate + THF-L-glutamate | cytoplasm | 6.3.2.17 | cluster_9308 | -
OtherAsp_R01231: Xanthosine-5'-phosphate:L-glutamine amido-ligase (AMP-forming) | ATP + L-glutamine + H2O + xanthosine 5'-phosphate <=> AMP + L-glutamate + GMP + diphosphate | cytoplasm | 6.3.5.2 | cluster_10907 | -
OtherAsp_R02237: 7,8-dihydropteroate:L-glutamate ligase (ADP-forming) | ATP + dihydropteroate + L-glutamate <=> ADP + dihydrofolate + phosphate | cytoplasm | 6.3.2.12, 6.3.2.17 | cluster_9308 | -
OtherAsp_R04241: tetrahydropteroyl-gamma-polyglutamate:L-glutamate gamma-ligase (ADP-forming) | ATP + L-glutamate + C03541(n) <=> ADP + phosphate + C03541(n+1) | cytoplasm | 6.3.2.17 | cluster_9308 | -
OtherAsp_R01230: Xanthosine-5'-phosphate:ammonia ligase (AMP-forming) | ATP + NH3 + xanthosine 5'-phosphate <=> AMP + GMP + diphosphate | cytoplasm | 6.3.5.2 | cluster_10907 | -
OtherAsp_R00245: L-glutamate gamma-semialdehyde:NAD+ oxidoreductase | L-glutamate 5-semialdehyde + H2O + NAD(+) => L-glutamate + NADH | cytoplasm | 1.2.1.88 | cluster_706 | -
OtherAsp_R04445: L-1-pyrroline-3-hydroxy-5-carboxylate:NADP+ oxidoreductase | 2 H2O + L-1-pyrroline-3-hydroxy-5-carboxylate + NADP(+) => NADPH + L-erythro-4-Hydroxyglutamate | cytoplasm | 1.2.1.88 | cluster_706 | -
OtherAsp_R03089 | NADPH + oxygen + Estradiol-17beta <=> H2O + NADP(+) + Estriol | cytoplasm | 1.14.14.1 | cluster_3529 | -
OtherAsp_R10120_EXP_1: 3-hydroxypimeloyl-[acp]-methyl-ester:NADP+ oxidoreductase | hydrogen + NADPH + 3-Ketopimeloyl-[acp] methyl ester <=> NADP(+) + 3-Hydroxypimeloyl-[acp] methyl ester | cytoplasm | 1.1.1.100 | cluster_14939 | -
OtherAsp_R10350: 3-geranylgeranylindole,NADPH:oxygen oxidoreductase (10,11-epoxidizing) | NADPH + oxygen + 3-Geranylgeranylindole <=> H2O + NADP(+) + 10,11-Epoxy-3-geranylgeranylindole | cytoplasm | 1.14.13.- | cluster_3795 | -
OtherAsp_R01220: 5,10-methylenetetrahydrofolate:NADP+ oxidoreductase | 5,10-methylenetetrahydrofolate + NADP(+) <=> 5,10-methenyltetrahydrofolate + NADPH | cytoplasm | 1.5.1.5 | cluster_5693 | -
OtherAsp_R07506: ergosta-5,7,24(28)-trien-3beta-ol,NADPH:oxygen oxidoreductase (22,23-dehydrogenating) | 5,7,22,24(28)-ergostatetraenol + 2 H2O + NADP(+) => NADPH + oxygen + 5-Dehydroepisterol | cytoplasm | 1.14.19.41 | cluster_14448 | -
OtherAsp_R02472: (R)-pantoate:NADP+ 2-oxidoreductase | (R)-pantoate + NADP(+) <=> 2-dehydropantoate + NADPH | cytoplasm | 1.1.1.169 | cluster_13721 | -
OtherAsp_R10351: emindole-SB,NADPH:oxygen oxidoreductase (14,15-epoxidizing) | NADPH + oxygen + Emindole SB <=> H2O + NADP(+) + 14,15-Epoxyemindole SB | cytoplasm | 1.14.13.- | cluster_3795 | -
OtherAsp_R10478 | NADPH + oxygen + Versicolorone <=> H2O + NADP(+) + Versiconol acetate | cytoplasm | - | cluster_11380 | -
OtherAsp_R00714: succinate-semialdehyde:NADP+ oxidoreductase | H2O + succinate semialdehyde + NADP(+) => NADPH + succinate | cytoplasm | 1.2.1.16, 1.2.1.79 | cluster_11654 | -
OtherAsp_R04946_EXP_1: O4-succinyl-L-homoserine:L-selenocysteine Se-(3-amino-3-carboxypropyl)transferase; | O-succinyl-L-homoserine + L-Selenocysteine <=> succinate + L-Selenocystathionine | cytoplasm | 2.5.1.48 | cluster_7216 | -
OtherAsp_R04944_EXP_1: O-phosphorylhomoserine:selenocysteine Se-(3-amino-3-carboxypropyl)transferase; | L-Selenocysteine + O-Phosphorylhomoserine <=> phosphate + L-Selenocystathionine | cytoplasm | 2.5.1.48 | cluster_7216 | -
OtherAsp_R04945_EXP_1: O-Acetylhomoserine succinate-lyase (adding cysteine) | O-acetyl-L-homoserine + L-Selenocysteine <=> acetate + L-Selenocystathionine | cytoplasm | 2.5.1.48 | cluster_7216 | -
OtherAsp_R04452: 1-Alkyl-2-acetyl-sn-glycero-3-phosphocholine acetohydrolase | H2O + 2-Acetyl-1-alkyl-sn-glycero-3-phosphocholine <=> acetate + 1-Organyl-2-lyso-sn-glycero-3-phosphocholine | cytoplasm | 3.1.1.47 | cluster_1180 or cluster_2065 | -
OtherAsp_R08090: 3-hydroxy-3-(4-methylpent-3-en-1-yl)glutaryl-CoA acetate-lyase (7-methyl-3-oxooct-6-enoyl-CoA-forming) | 3-Hydroxy-3-(4-methylpent-3-en-1-yl)glutaryl-CoA <=> acetate + 7-Methyl-3-oxo-6-octenoyl-CoA | cytoplasm | 4.1.3.4, 4.1.3.26 | cluster_6525 | -
OtherAsp_R08517: 17alpha-Hydroxypregnenolone,NADPH---hemoprotein reductase:oxygen oxidoreductase (17alpha-hydroxylating, acetate-releasing) | oxygen + [Reduced NADPH---hemoprotein reductase] + 17alpha-Hydroxypregnenolone <=> acetate + H2O + Dehydroepiandrosterone + [Oxidized NADPH---hemoprotein reductase] | cytoplasm | 1.14.14.32 | cluster_3529 | -
OtherAsp_R02026_EXP_1: O-acetyl-L-homoserine acetate-lyase (L-homocysteine forming) | hydrogen + O-acetyl-L-homoserine + thioredoxin dithiol + Thiosulfate <=> acetate + sulfite + L-homocysteine + thioredoxin disulfide | cytoplasm | - | cluster_7216 | -
OtherAsp_R03408 | NADPH + oxygen + Dehydroepiandrosterone => H2O + NADP(+) + 16alpha-Hydroxydehydroepiandrosterone | cytoplasm | 1.14.14.-, 1.14.14.1 | cluster_7828 | -
OtherAsp_R07763_EXP_1 | 3-oxostearoyl-[acp] + hydrogen + NADPH <=> 3-hydroxystearoyl-[acp] + NADP(+) | cytoplasm | 1.1.1.100, 2.3.1.- | cluster_14939 | -
OtherAsp_R12828 | 2 NADPH + 2 oxygen + Elymoclavine <=> 3 H2O + 2 NADP(+) + Paspalic acid | cytoplasm | 1.14.13.- | cluster_8314 | -
OtherAsp_R10477 | NADPH + oxygen + 1'-Hydroxyversicolorone <=> H2O + versiconal hemiacetal acetate + NADP(+) | cytoplasm | - | cluster_11380 | -
Artificial_Cofactor_formation: Cofactor formation | 0.00019 CoA + 1e-05 FAD + 0.00265 NAD(+) + 0.00015 NADH + 0.00057 NADP(+) + 0.0027 NADPH + 0.00099 riboflavin => Cofactor | cytoplasm | - | - | -
Gap_Rhamnose_r2: Rhamnose r2 | L-Rhamnose + NADP(+) => L-rhamnono-1,4-lactone + NADPH | cytoplasm | - | - | -
Ani_r1902: L-rhamnonic acid lactonase | H2O + L-rhamnono-1,4-lactone <=> L-Rhamnonic acid | cytoplasm | 3.1.1.65 | cluster_9657 | -
Gap_Rhamnose_r4: Rhamnose r4 | L-Rhamnonic acid => H2O + 2-Dehydro-3-deoxy-L-rhamnonate | cytoplasm | - | - | -
Gap_Rhamnose_r5: Rhamnose r5 | 2-Dehydro-3-deoxy-L-rhamnonate => pyruvate + (S)-lactaldehyde | cytoplasm | - | - | -
Gap_Adonitol_r2: Adonitol gap2 | Adonitol + NADP(+) => NADPH + D-ribose | cytoplasm | - | cluster_6864 | -
OtherAsp_R12418 | 2 oxygen + 3 [Reduced NADPH---hemoprotein reductase] + Fumiquinazoline F <=> 2 H2O + 3 [Oxidized NADPH---hemoprotein reductase] + Fumiquinazoline F-indoline-2',3'-diol | cytoplasm | 1.14.14.- | cluster_9035 | -
OtherAsp_R10321: tryprostatin B,[reduced NADPH---hemoprotein reductase]:oxygen oxidoreductase (6-hydroxytryprostatin B-forming) | oxygen + [Reduced NADPH---hemoprotein reductase] + Tryprostatin B <=> H2O + [Oxidized NADPH---hemoprotein reductase] + 6-Hydroxytryprostatin B | cytoplasm | 1.14.14.118 | cluster_10095 | -
OtherAsp_R10416: tryprostatin A,[reduced NADPH---hemoprotein reductase]:oxygen oxidoreductase | oxygen + [Reduced NADPH---hemoprotein reductase] + Tryprostatin A <=> 2 H2O + [Oxidized NADPH---hemoprotein reductase] + Fumitremorgin C | cytoplasm | 1.14.19.71 | cluster_14163 | -
OtherAsp_R04852: 11beta-hydroxyprogesterone,NADPH-hemoprotein reductase:oxygen oxidoreductase (17alpha-hydroxylating) | H2O + [Oxidized NADPH---hemoprotein reductase] + 21-Deoxycortisol => oxygen + [Reduced NADPH---hemoprotein reductase] + 11beta-Hydroxyprogesterone | cytoplasm | 1.14.14.19 | cluster_3529 | -
OtherAsp_R08390 | oxygen + Retinoate + [Reduced NADPH---hemoprotein reductase] => H2O + [Oxidized NADPH---hemoprotein reductase] + all-trans-18-Hydroxyretinoic acid | cytoplasm | 1.14.14.-, 1.14.14.1 | cluster_7828 | -
OtherAsp_R03783: pregnenolone,NADPH-hemoprotein reductase:oxygen oxidoreductase (17alpha-hydroxylating) | oxygen + Pregnenolone + [Reduced NADPH---hemoprotein reductase] <=> H2O + [Oxidized NADPH---hemoprotein reductase] + 17alpha-Hydroxypregnenolone | cytoplasm | 1.14.14.19 | cluster_3529 | -
OtherAsp_R06293: ent-Kaur-16-ene,[reduced NADPH---hemoprotein reductase]:oxygen oxidoreductase (hydroxylating) | oxygen + [Reduced NADPH---hemoprotein reductase] + Kaur-16-en-18-al <=> H2O + [Oxidized NADPH---hemoprotein reductase] + Kaur-16-en-18-oic acid | cytoplasm | 1.14.14.86 | cluster_7263 | -
OtherAsp_R10066: ent-kaur-16-ene,[reduced NADPH---hemoprotein reductase]:oxygen oxidoreductase (hydroxylating) | 3 oxygen + 3 [Reduced NADPH---hemoprotein reductase] + ent-Kaurene <=> 4 H2O + 3 [Oxidized NADPH---hemoprotein reductase] + Kaur-16-en-18-oic acid | cytoplasm | 1.14.14.86 | cluster_7263 | -
OtherAsp_R06292: ent-Kaur-16-ene,[reduced NADPH---hemoprotein reductase]:oxygen oxidoreductase (hydroxylating) | oxygen + [Reduced NADPH---hemoprotein reductase] + Kaur-16-en-18-ol <=> 2 H2O + [Oxidized NADPH---hemoprotein reductase] + Kaur-16-en-18-al | cytoplasm | 1.14.14.86 | cluster_7263 | -
OtherAsp_R05259: parathion,NADPH---hemoprotein reductase:oxygen oxidoreductase (paraoxon-forming) | oxygen + [Reduced NADPH---hemoprotein reductase] + Parathion <=> H2O + sulfur + [Oxidized NADPH---hemoprotein reductase] + Paraoxon | cytoplasm | 1.14.14.1 | cluster_2081 | -
OtherAsp_R06291: ent-kaur-16-ene,[reduced NADPH---hemoprotein reductase]:oxygen oxidoreductase (hydroxylating) | oxygen + [Reduced NADPH---hemoprotein reductase] + ent-Kaurene <=> H2O + [Oxidized NADPH---hemoprotein reductase] + Kaur-16-en-18-ol | cytoplasm | 1.14.14.86 | cluster_7263 | -
OtherAsp_R08392 | oxygen + Retinoate + [Reduced NADPH---hemoprotein reductase] => H2O + [Oxidized NADPH---hemoprotein reductase] + all-trans-4-Hydroxyretinoic acid | cytoplasm | 1.14.14.-, 1.14.14.1 | cluster_7828 | -
OtherAsp_R07041: Arachidonic acid:oxygen 1-oxidoreductase | oxygen + Arachidonate + [Reduced NADPH---hemoprotein reductase] => H2O + [Oxidized NADPH---hemoprotein reductase] + 20-HETE | cytoplasm | 1.14.14.80 | cluster_2001 | -
OtherAsp_R07046 | oxygen + Arachidonate + [Reduced NADPH---hemoprotein reductase] => H2O + [Oxidized NADPH---hemoprotein reductase] + 19(S)-HETE | cytoplasm | 1.14.14.-, 1.14.14.1, 1.14.14.80 | cluster_2001 | -
OtherAsp_R01348: fatty acid,[reduced NADPH---hemoprotein reductase]:oxygen oxidoreductase (omega-hydroxylating) | free fatty acids + oxygen + [Reduced NADPH---hemoprotein reductase] => H2O + [Oxidized NADPH---hemoprotein reductase] + omega-Hydroxy fatty acid | cytoplasm | 1.14.14.177, 1.14.14.80 | cluster_2001 | -
OtherAsp_R04853: 20alpha-hydroxycholesterol,NADPH-hemoprotein reductase:oxygen oxidoreductase (17alpha-hydroxylating) | oxygen + [Reduced NADPH---hemoprotein reductase] + 20alpha-Hydroxycholesterol => H2O + [Oxidized NADPH---hemoprotein reductase] + 17alpha,20alpha-Dihydroxycholesterol | cytoplasm | 1.14.14.19 | cluster_3529 | -
OtherAsp_R03629: melatonin,NADPH---hemoprotein reductase:oxygen oxidoreductase | oxygen + Melatonin + [Reduced NADPH---hemoprotein reductase] => H2O + [Oxidized NADPH---hemoprotein reductase] + 6-Hydroxymelatonin | cytoplasm | 1.14.14.1 | cluster_3529 | -
OtherAsp_R08148: methyl (2E,6E)-farnesoate,[reduced NADPH---hemoprotein reductase]:oxygen oxidoreductase | oxygen + [Reduced NADPH---hemoprotein reductase] + Methyl farnesoate => H2O + [Oxidized NADPH---hemoprotein reductase] + Juvenile hormone III | cytoplasm | 1.14.14.127 | cluster_3529 | -
OtherAsp_R08518: 17alpha-hydroxyprogesterone,NADPH---hemoprotein reductase:oxygen oxidoreductase (17alpha-hydroxylating, acetate-releasing) | oxygen + 17alpha-Hydroxyprogesterone + [Reduced NADPH---hemoprotein reductase] => acetate + H2O + Androstenedione + [Oxidized NADPH---hemoprotein reductase] | cytoplasm | 1.14.14.32 | cluster_3529 | -
OtherAsp_R05487: phenylacetate,[reduced NADPH---hemoprotein reductase]:oxygen oxidoreductase (2-hydroxylating) | oxygen + phenylacetate + [Reduced NADPH---hemoprotein reductase] => H2O + [Oxidized NADPH---hemoprotein reductase] + 2-Hydroxyphenylacetate | cytoplasm | 1.14.14.54 | cluster_3529 | -
OtherAsp_R10925: (2E,6E)-farnesoate,[reduced NADPH---hemoprotein reductase]:oxygen oxidoreductase | oxygen + [Reduced NADPH---hemoprotein reductase] + Farnesoic acid => H2O + [Oxidized NADPH---hemoprotein reductase] + Juvenile hormone III acid | cytoplasm | 1.14.14.128 | cluster_3529 | -
OtherAsp_R04121: fatty acid,reduced-flaboprotein:oxygen oxidoreductase (RH-hydroxylating or -epoxidizing) | free fatty acids + oxygen + [Reduced NADPH---hemoprotein reductase] => H2O + [Oxidized NADPH---hemoprotein reductase] + alpha-Hydroxy fatty acid | cytoplasm | 1.14.14.1 | cluster_2081 | -
OtherAsp_R01295: benzoate,[reduced NADPH---hemoprotein reductase]:oxygen oxidoreductase (4-hydroxylating) | oxygen + Benzoate + [Reduced NADPH---hemoprotein reductase] => 4-hydroxybenzoate + H2O + [Oxidized NADPH---hemoprotein reductase] | cytoplasm | 1.14.14.92 | cluster_8155 or cluster_8314 | -
Gap_4HBA_r2: 4HBA gap2 | 4-hydroxybenzoate + oxygen + NADH => Catechol + CO2 + H2O + NAD(+) | cytoplasm | - | - | -
OtherAsp_R05051: L-erythro-4-Hydroxyglutamate:NAD+ oxidoreductase | H2O + NAD(+) + L-4-Hydroxyglutamate semialdehyde => NADH + L-erythro-4-Hydroxyglutamate | cytoplasm | 1.2.1.88 | cluster_706 | -
OtherAsp_R00707: (S)-1-pyrroline-5-carboxylate:NAD+ oxidoreductase | 2 H2O + NAD(+) + (S)-1-pyrroline-5-carboxylate => L-glutamate + NADH | cytoplasm | 1.2.1.88 | cluster_706 | -
OtherAsp_R04444: L-1-pyrroline-3-hydroxy-5-carboxylate:NAD+ oxidoreductase | 2 H2O + NAD(+) + L-1-pyrroline-3-hydroxy-5-carboxylate => NADH + L-erythro-4-Hydroxyglutamate | cytoplasm | 1.2.1.88 | cluster_706 | -
Ani_r69a: Aldehyde dehydrogenase (NAD+) | H2O + NAD(+) + Propionaldehyde <=> NADH + propionate | cytoplasm | 1.2.1.3 | cluster_8550 | -
OtherAsp_R02401: glutarate-semialdehyde:NAD+ oxidoreductase | H2O + NAD(+) + 5-Oxopentanoate => NADH + Glutarate | cytoplasm | 1.2.1.20 | cluster_11654 | -
Artificial_Tyramine_gap1: Tyramine gap1 | 4-Hydroxyphenylacetaldehyde + H2O + NAD(+) => 4-Hydroxyphenylacetate + NADH | cytoplasm | - | - | -
Artificial_Tyramine_gap2: Tyramine gap2 | 4-Hydroxyphenylacetate + NADH + oxygen => homogentisate + NAD(+) + H2O | cytoplasm | - | - | -
Gap_myo_Inositol_r1: myo_Inositol gap1 | L-Gulonate + NAD(+) => 2-keto-L-gulonate + NADH | cytoplasm | - | - | -
Gap_myo_Inositol_r2: myo_Inositol gap2 | 2-keto-L-gulonate + NADH => L-idonate + NAD(+) | cytoplasm | - | - | -
Gap_myo_Inositol_r4: myo_Inositol gap4 | L-idonate + NAD(+) => 5-keto-D-gluconate + NADH | cytoplasm | - | - | -
Gap_myo_Inositol_r5: myo_Inositol gap5 | 5-keto-D-gluconate + NADH => D-gluconate + NAD(+) | cytoplasm | - | - | -
Gap_b_Phenylethylamine_r2: b_Phenylethylamine gap2 | phenylacetate + oxygen + NADH <=> 4-Hydroxyphenylacetate + H2O + NAD(+) | cytoplasm | - | - | -
Gap_myo_Inositol_r3: myo_Inositol gap3 | 2-keto-L-gulonate + NADPH => L-idonate + NADP(+) | cytoplasm | - | - | -
Gap_L_Tryptophan_r3: L_Tryptophan gap3 | Catechol + oxygen => cis,cis-Muconate | cytoplasm | - | cluster_13016 | -
Gap_L_Tryptophan_r4: L_Tryptophan gap4 | cis,cis-Muconate => Muconolactone | cytoplasm | - | cluster_11391 | -
Gap_L_Tryptophan_r5: L_Tryptophan gap5 | Muconolactone => 3-Oxoadipate enol-lactone | cytoplasm | - | cluster_17315 | -
Gap_L_Tryptophan_r6: L_Tryptophan gap6 | H2O + 3-Oxoadipate enol-lactone => 3-Oxoadipate | cytoplasm | - | cluster_7045 | -
Gap_L_Tryptophan_r7: L_Tryptophan gap7 | 3-Oxoadipate [cytoplasm] => 3-Oxoadipate [mitochondrion] | several | - | - | -
Gap_L_Tryptophan_r8: L_Tryptophan gap8 | 3-Oxoadipate + succinyl-CoA => 3-Oxoadipyl-CoA + succinate | mitochondrion | - | cluster_1445 or cluster_356 | -
Ani_r39: Succinate dehydrogenase (ubiquinone) | succinate + Ubiquinone <=> fumarate + ubiquinol | mitochondrion | 1.3.5.1 | cluster_16419 | -
Gap_L_Tryptophan_r9: L_Tryptophan gap9 | 3-Oxoadipyl-CoA + CoA => acetyl-CoA + succinyl-CoA | mitochondrion | - | cluster_1212 or cluster_5014 or cluster_9581 | -
OtherAsp_R10588: S-adenosyl-L-methionine:6-hydroxytryprostatin B O-methyltransferase | S-adenosyl-L-methionine + 6-Hydroxytryprostatin B <=> S-adenosyl-L-homocysteine + Tryprostatin A | cytoplasm | 2.1.1.293 | cluster_10239 or cluster_10662 | -